Organism: Daucus carota
Source: MapMan bin assignment (PLAZA 5.0)

Genes assigned to this bin (3):
- DCAR_007555
- DCAR_016223
- DCAR_026311

MapMan bin: Vesicle trafficking > Golgi-ER retrograde trafficking > Coat protein I (COPI) coatomer machinery > coat protein complex > subunit beta2
Identifier: 22.2.1.1.2
Parent bin: Vesicle trafficking > Golgi-ER retrograde trafficking > Coat protein I (COPI) coatomer machinery > coat protein complex
